EMBL GEMs Endomicrobium proavitum Rsa215: Pyruvate metabolism
Organism: Endomicrobium proavitum Rsa215
4 reactions and 4 genes.
The model file names no subsystems; reactions are grouped by the subsystem or pathway that their identifiers have in BiGG, VMH, KEGG or MetaCyc, so a group may be only a fragment of its pathway.

reaction | equation | compartment | EC | gene rule | PMID
Acetate kinase | Acetate + ATP ⇌ Acetyl phosphate + ADP | cytosol | 2.7.2.15 | WP_052570026.1 | -
Phosphotransacetylase | Acetyl-CoA + Phosphate ⇌ Acetyl phosphate + CoA | cytosol | 2.3.1.8 | WP_052571381.1 | -
Acetyl-CoA synthetase | Acetate + ATP + CoA → Acetyl-CoA + AMP + Diphosphate | cytosol | 6.2.1.1 | WP_052570866.1 | -
Pyruvate synthase | CoA + 2 Flavodoxin semi oxidized + Pyruvate → Acetyl-CoA + CO2 + 2 Flavodoxin reduced + H+ | cytosol | - | WP_052570899.1 | -